LPS O-antigen biosynthesis in Dickeya chrysanthemi Ech1591

Class: Bacterial outer membrane biogenesis. Proteins placed by automatic annotation (unreviewed entries).

Member: dTDP-4-dehydrorhamnose reductase (EC 1.1.1.133). Genes: Dd1591_2856 (C6CP03)
  dTDP-beta-L-rhamnose + NADP(+) = dTDP-4-dehydro-beta-L-rhamnose + NADPH + H(+) [RHEA:21796]
Member: UDP-N-acetylglucosamine--undecaprenyl-phosphate N-acetylglucosaminephosphotransferase (EC 2.7.8.33). Genes: wecA (Dd1591_0158, C6CGI0)
  di-trans,octa-cis-undecaprenyl phosphate + UDP-N-acetyl-alpha-D-glucosamine = N-acetyl-alpha-D-glucosaminyl-di-trans,octa-cis-undecaprenyl diphosphate + UMP [RHEA:28090]
